# flt1
Organism: Danio rerio

Ligands in cell-cell communication lists:
1. vegfaa (Vascular endothelial growth factor A-A): listed by CellChatDB, ConnectomeDB2025; VEGF signalling; secreted signaling; KEGG: mmu04370; inferred from the human pair; PMID 16633338, 15637071, 8621427, 9393862
2. vegfbb: listed by CellChatDB, ConnectomeDB2025; VEGF signalling; secreted signaling; KEGG: mmu04370; inferred from the human pair; PMID 16633338, 9751730
3. mmp14b: listed by ConnectomeDB2025; inferred from the human pair; PMID 26284550, 27327585
4. pgfa: listed by ConnectomeDB2025; inferred from the human pair; PMID 14684734, 7929268, 9452434
5. pgfb: listed by CellChatDB; VEGF signalling; secreted signaling; KEGG: mmu04370; PMID 16633338
6. vegfab: listed by CellChatDB; VEGF signalling; secreted signaling; KEGG: mmu04370; PMID 16633338
7. vegfba: listed by CellChatDB; VEGF signalling; secreted signaling; KEGG: mmu04370; PMID 16633338